CTP biosynthesis via de novo pathway in Colwellia psychrerythraea

Class: Pyrimidine metabolism. Proteins placed by automatic annotation (unreviewed entries).

Sub-pathway: UDP from UMP (UMPK route)
Step 1 of 1: UMP kinase (EC 2.7.4.22). Genes: pyrH (ND2E_3198, A0A099KNV7)
  UMP + ATP = UDP + ADP [RHEA:24400]

Sub-pathway: CTP from UDP
Step 2 of 2: CTP synthase (glutamine hydrolyzing) (EC 6.3.4.2). Genes: pyrG (ND2E_1389, A0A099L0K5)
  UTP + L-glutamine + ATP + H2O = CTP + L-glutamate + ADP + phosphate + 2 H(+) [RHEA:26426]
  L-glutamine + H2O = L-glutamate + NH4(+) [RHEA:15889]
  UTP + NH4(+) + ATP = CTP + ADP + phosphate + 2 H(+) [RHEA:16597]
